Organism: Mycobacterium kumamotonense. Proteins placed by automatic annotation (unreviewed entries).

Member: aconitate hydratase (EC 4.2.1.3); 2-methylisocitrate dehydratase (EC 4.2.1.99). Genes: acnA (ACT18_16180, A0A1B8SDE4), acnA (ACT18_05435, A0A1B8SJG3)
  citrate = D-threo-isocitrate [RHEA:10336]
  (2S,3R)-3-hydroxybutane-1,2,3-tricarboxylate = 2-methyl-cis-aconitate + H2O [RHEA:17941]
Member: 2-methylisocitrate dehydratase (EC 4.2.1.99). Genes: leuC (ACT18_17905, A0A1B8SCE3)
  (2S,3R)-3-hydroxybutane-1,2,3-tricarboxylate = 2-methyl-cis-aconitate + H2O [RHEA:17941]

Pathway: propanoate degradation (organic acid metabolism) in Mycobacterium kumamotonense.
